Teichoic acid biosynthesis - Paracoccus sediminicola
KEGG pathway pdim00552
Organism: Paracoccus sediminicola (Prokaryotes > Bacteria > Alphaproteobacteria > Paracoccus)
Derived from the reference map by orthology, which does not show that the pathway is active here.
Only part of this genome's gene assignments is listed here.
Class: Metabolism > Glycan biosynthesis and metabolism

Teichoic acids (TAs) are a class of cell surface glycopolymers found in the cell wall of Gram-positive bacteria. They are anionic polymers consisting of glycerol phosphate (GroP) or ribitol phosphate (RboP) repeat units linked by phosphodiester bonds. There are two types of teichoic acids: wall teichoic acid (WTA), which is attached to peptidoglycan by a disaccharide linkage unit, and lipoteichoic acid (LTA), which is attached to the plasma membrane by the Glc-DAG anchor. The repat units of both WTA and LTA may further be modified by glycosyl residues and/or D-alanine esters, generating structural variations.

Reactions:
- di-trans,poly-cis-Undecaprenyl diphosphate => di-trans,poly-cis-Undecaprenyl phosphate. di-trans,poly-cis-Undecaprenyl diphosphate + H2O <=> di-trans,poly-cis-Undecaprenyl phosphate + Orthophosphate (R05627, EC 3.6.1.27). Catalysed by undecaprenyl-diphosphatase: PAF18_13720.
